Pathway: Lipopolysaccharide biosynthesis - Aneurinibacillus soli
KEGG pathway asoc00540
Organism: Aneurinibacillus soli (Prokaryotes > Bacteria > Bacilli > Aneurinibacillus)
Genes are placed on KEGG's reference pathway by orthology. The organism may not use every step.
Class: Metabolism > Glycan biosynthesis and metabolism

[Reactions]
  Sedoheptulose 7-phosphate <=> D-glycero-beta-D-manno-Heptose 7-phosphate (R05645, EC 5.3.1.28). Catalysed by D-sedoheptulose 7-phosphate isomerase: gmhA (CB4_00633).
  D-glycero-beta-D-manno-Heptose 1,7-bisphosphate => D-glycero-beta-D-manno-Heptose 1-phosphate. D-glycero-beta-D-manno-Heptose 1,7-bisphosphate + H2O <=> D-glycero-beta-D-manno-Heptose 1-phosphate + Orthophosphate (R05647, EC 3.1.3.82). Catalysed by D-glycero-D-manno-heptose 1,7-bisphosphate phosphatase: gmhB (CB4_00635).
  Sedoheptulose 7-phosphate <=> D-glycero-alpha-D-manno-Heptose 7-phosphate (R09769, EC 5.3.1.28). Catalysed by D-sedoheptulose 7-phosphate isomerase: gmhA.
  D-glycero-alpha-D-manno-Heptose 7-phosphate => D-glycero-alpha-D-manno-Heptose 1,7-bisphosphate. D-glycero-alpha-D-manno-Heptose 7-phosphate + ATP <=> D-glycero-alpha-D-manno-Heptose 1,7-bisphosphate + ADP (R09770, EC 2.7.1.168). Catalysed by D-glycero-alpha-D-manno-heptose-7-phosphate kinase: hddA (CB4_00632).
  D-glycero-alpha-D-manno-Heptose 1,7-bisphosphate => D-glycero-alpha-D-manno-Heptose 1-phosphate. D-glycero-alpha-D-manno-Heptose 1,7-bisphosphate + H2O <=> D-glycero-alpha-D-manno-Heptose 1-phosphate + Orthophosphate (R09771, EC 3.1.3.83). Catalysed by D-glycero-D-manno-heptose 1,7-bisphosphate phosphatase: gmhB.
  D-glycero-alpha-D-manno-Heptose 1-phosphate + GTP <=> GDP-D-glycero-alpha-D-manno-heptose + Diphosphate (R09772, EC 2.7.7.71). Catalysed by D-glycero-alpha-D-manno-heptose 1-phosphate guanylyltransferase: hddC (CB4_00634).
